Organism: Microlunatus kandeliicorticis. Proteins placed by automatic annotation (unreviewed entries).

Sub-pathway: GMP from XMP (L-Gln route)
Step 1 of 1: GMP synthase (glutamine-hydrolyzing) (EC 6.3.5.2). Genes: guaA (FHX74_000810, A0A7W3P4S6)
  XMP + L-glutamine + ATP + H2O = GMP + L-glutamate + AMP + diphosphate + 2 H(+) [RHEA:11680]

Pathway: GMP biosynthesis (purine metabolism) in Microlunatus kandeliicorticis.
